Organism: Glossina palpalis gambiensis. Proteins placed by automatic annotation (unreviewed entries).

Other members. Genes: GPPI035943 (A0A1B0BNX6)

Pathway: L-kynurenine degradation (amino-acid degradation) in Glossina palpalis gambiensis.
